# Solute transport > primary active transport > V-type ATPase complex > membrane V0 subcomplex > subunit a

Organism: Arabidopsis thaliana
Source: MapMan bin assignment (Mercator4 X4, Ensembl Plants 39)

Genes assigned to this bin (1):
- VHA-A2 (vacuolar proton ATPase A2)

Identifier: 24.1.1.1.1
Parent bin: Solute transport > primary active transport > V-type ATPase complex > membrane V0 subcomplex
